Organism: Desulfitobacterium dichloroeliminans LMG P-21439. Proteins placed by automatic annotation (unreviewed entries).

Sub-pathway: propanoate from L-threonine
Step 1 of 4: threonine ammonia-lyase (EC 4.3.1.19). Genes: Desdi_0856 (L0F3F7)
  L-threonine = 2-oxobutanoate + NH4(+) [RHEA:22108]

Pathway: L-threonine degradation via propanoate pathway (amino-acid degradation) in Desulfitobacterium dichloroeliminans LMG P-21439.
